Organism: Massilia violaceinigra. Proteins placed by automatic annotation (unreviewed entries).

Sub-pathway: iminoaspartate from L-aspartate (oxidase route)
Step 1 of 1: L-aspartate oxidase (EC 1.4.3.16). Genes: CR152_23275 (A0A2D2DQ51)
  L-aspartate + O2 = iminosuccinate + H2O2 [RHEA:25876]

Sub-pathway: nicotinate D-ribonucleotide from nicotinate
Step 1 of 1: nicotinate phosphoribosyltransferase (EC 6.3.4.21). Genes: pncB (CR152_19760, A0A2D2DNE6)
  5-phospho-alpha-D-ribose 1-diphosphate + nicotinate + ATP + H2O = nicotinate beta-D-ribonucleotide + ADP + phosphate + diphosphate [RHEA:36163]

Sub-pathway: quinolinate from L-kynurenine
Step 2 of 3: kynureninase (EC 3.7.1.3). Genes: kynU (CR152_18255, A0A2D2DMS9)
  L-kynurenine + H2O = anthranilate + L-alanine + H(+) [RHEA:16813]
  3-hydroxy-L-kynurenine + H2O = 3-hydroxyanthranilate + L-alanine + H(+) [RHEA:25143]

Sub-pathway: quinolinate from iminoaspartate
Step 1 of 1: quinolinate synthase (EC 2.5.1.72). Genes: nadA (CR152_23210, A0A2D2DQ40)
  iminosuccinate + dihydroxyacetone phosphate = quinolinate + phosphate + 2 H2O + H(+) [RHEA:25888]

Sub-pathway: nicotinate D-ribonucleotide from quinolinate
Step 1 of 1: nicotinate-nucleotide diphosphorylase (carboxylating) (EC 2.4.2.19). Genes: CR152_23215 (A0A2D2DQ36)
  nicotinate beta-D-ribonucleotide + CO2 + diphosphate = quinolinate + 5-phospho-alpha-D-ribose 1-diphosphate + 2 H(+) [RHEA:12733]

Sub-pathway: deamido-NAD(+) from nicotinate D-ribonucleotide
Step 1 of 1: nicotinate-nucleotide adenylyltransferase (EC 2.7.7.18). Genes: nadD (CR152_13415, A0A2D2DKA7)
  nicotinate beta-D-ribonucleotide + ATP + H(+) = deamido-NAD(+) + diphosphate [RHEA:22860]

Sub-pathway: NAD(+) from deamido-NAD(+) (L-Gln route)
Step 1 of 1: NAD(+) synthase (glutamine-hydrolyzing) (EC 6.3.5.1). Genes: nadE (CR152_19765, A0A2D2DNF9), nadE (CR152_28865, A0A2D2DSX9)
  deamido-NAD(+) + L-glutamine + ATP + H2O = L-glutamate + AMP + diphosphate + NAD(+) + H(+) [RHEA:24384]

Pathway: NAD(+) biosynthesis (cofactor biosynthesis) in Massilia violaceinigra.
